Organism: Olea europaea
Source: MapMan bin assignment (PLAZA 5.0)

Genes assigned to this bin (2):
- Oeu030035.2
- Oeu047924.1

MapMan bin: Protein modification > phosphorylation > protein kinase (TTK)
Identifier: 18.4.16
Parent bin: Protein modification > phosphorylation
